Pyruvate fermentation to lactate in Gordonia hirsuta DSM 44140 = NBRC 16056

Class: Fermentation. Proteins placed by automatic annotation (unreviewed entries).

Sub-pathway: (S)-lactate from pyruvate
Step 1 of 1: L-lactate dehydrogenase (EC 1.1.1.27). Genes: ldh (GOHSU_08_00970, L7L6M4)
  (S)-lactate + NAD(+) = pyruvate + NADH + H(+) [RHEA:23444]
